L-histidine biosynthesis in Natronincola ferrireducens

Class: Amino-acid biosynthesis. Proteins placed by automatic annotation (unreviewed entries).

Sub-pathway: L-histidine from 5-phospho-alpha-D-ribose 1-diphosphate
Step 1 of 9: ATP phosphoribosyltransferase (EC 2.4.2.17). Genes: hisG (SAMN05660472_00110, A0A1G8X4K0)
  1-(5-phospho-beta-D-ribosyl)-ATP + diphosphate = 5-phospho-alpha-D-ribose 1-diphosphate + ATP [RHEA:18473]
Step 3 of 9: phosphoribosyl-AMP cyclohydrolase (EC 3.5.4.19); phosphoribosyl-ATP diphosphatase (EC 3.6.1.31). Genes: hisI (SAMN05660472_00116, A0A1G8X6X7)
  1-(5-phospho-beta-D-ribosyl)-5'-AMP + H2O = 1-(5-phospho-beta-D-ribosyl)-5-[(5-phospho-beta-D-ribosylamino)methylideneamino]imidazole-4-carboxamide [RHEA:20049]
  1-(5-phospho-beta-D-ribosyl)-ATP + H2O = 1-(5-phospho-beta-D-ribosyl)-5'-AMP + diphosphate + H(+) [RHEA:22828]
Step 4 of 9: 1-(5-phosphoribosyl)-5-[(5-phosphoribosylamino)methylideneamino]imidazole-4-carboxamide isomerase (EC 5.3.1.16). Genes: hisA (SAMN05660472_00114, A0A1G8X446)
  1-(5-phospho-beta-D-ribosyl)-5-[(5-phospho-beta-D-ribosylamino)methylideneamino]imidazole-4-carboxamide = 5-[(5-phospho-1-deoxy-D-ribulos-1-ylimino)methylamino]-1-(5-phospho-beta-D-ribosyl)imidazole-4-carboxamide [RHEA:15469]
Step 5 of 9: imidazole glycerol-phosphate synthase (EC 4.3.2.10). Genes: hisF (SAMN05660472_00115, A0A1G8X6S4)
  5-[(5-phospho-1-deoxy-D-ribulos-1-ylimino)methylamino]-1-(5-phospho-beta-D-ribosyl)imidazole-4-carboxamide + L-glutamine = D-erythro-1-(imidazol-4-yl)glycerol 3-phosphate + 5-amino-1-(5-phospho-beta-D-ribosyl)imidazole-4-carboxamide + L-glutamate + H(+) [RHEA:24793]
Step 6 of 9: imidazoleglycerol-phosphate dehydratase (EC 4.2.1.19). Genes: hisB (SAMN05660472_00113, A0A1G8X4J4)
  D-erythro-1-(imidazol-4-yl)glycerol 3-phosphate = 3-(imidazol-4-yl)-2-oxopropyl phosphate + H2O [RHEA:11040]
Step 7 of 9: histidinol-phosphate transaminase (EC 2.6.1.9). Genes: hisC (SAMN05660472_00112, A0A1G8X4D1), hisC (SAMN05660472_02926, A0A1G9IQS1)
  L-histidinol phosphate + 2-oxoglutarate = 3-(imidazol-4-yl)-2-oxopropyl phosphate + L-glutamate [RHEA:23744]
Step 8 of 9: histidinol-phosphatase (EC 3.1.3.15). Genes: SAMN05660472_01039 (A0A1G9A4F1)
  L-histidinol phosphate + H2O = L-histidinol + phosphate [RHEA:14465]
Step 9 of 9: histidinol dehydrogenase (EC 1.1.1.23). Genes: hisD (SAMN05660472_00111, A0A1G8X4K4)
  L-histidinol + 2 NAD(+) + H2O = L-histidine + 2 NADH + 3 H(+) [RHEA:20641]

Not placed at a step:
Other members. Genes: hisZ (SAMN05660472_00109, A0A1G8X3K7)
